A KEGG organism pathway
Organism: Leptospirillum ferriphilum ML-04 (Prokaryotes > Bacteria > Nitrospirota > Leptospirillum)
The steps and any description are KEGG's general ones. This genome's genes are matched to them by orthology.

Interactions and regulation (reference wiring, genes placed by orthology)
- Key: -> activation, -| inhibition, => induced expression, =| repressed expression, --- binding, -+- dissociation, ..> indirect effect, -/- lost interaction, ... state change.
- cheA -> cheY3; LFML04_0251 [cheB]; LFML04_1052 [cheV] (phosphorylation)
- LFML04_0251 [cheB] -> LFML04_1431 [mcp] group (LFML04_1431 [mcp], LFML04_1475 [mcp], LFML04_0207 [mcp], LFML04_0252 [mcp], LFML04_1704 [mcp], LFML04_2117 [mcp]) (demethylation, inhibition)
- LFML04_1431 [mcp] group -> the complex of LFML04_0253 [cheW] + cheA
- cheY3 ..> the complex of LFML04_0237 [fliN] + LFML04_2280 [fliM] + LFML04_0228 [fliG]
- the complex of LFML04_0237 [fliN] + LFML04_2280 [fliM] + LFML04_0228 [fliG] ..> the complex of LFML04_0254 [motA] + motB1
- LFML04_0247 [cheR] -> LFML04_1431 [mcp] group (methylation, inhibition)
- LFML04_0953 [cheZ] -| cheY3 (dephosphorylation)
- LFML04_0237 [fliN] -| cheY3 (dephosphorylation)

Genes
- LFML04_1431: putative methyl-accepting chemotaxis sensory transducer [K03406]
- LFML04_1475: putative methyl-accepting chemotaxis sensory transducer [K03406]
- LFML04_0207: putative methyl-accepting chemotaxis sensory transducer [K03406]
- LFML04_0252: putative methyl-accepting chemotaxis protein [K03406]
- LFML04_1704: methyl-accepting chemotaxis sensory transducer with Pas/Pac sensor [K03406]
- LFML04_2117: methyl-accepting chemotaxis protein [K03406]
- cheA (LFML04_0250): putative chemotaxis protein histidine kinase CheA [K03407; EC 2.7.13.3]
- LFML04_0253: putative chemotaxis protein CheW [K03408]
- cheY3 (LFML04_0249): putative chemotaxis regulator protein CheY [K03413]
- LFML04_0953: putative chemotaxis phosphatase, CheZ [K03414]
- LFML04_0251: putative chemotaxis regulator CheB [K03412; EC 3.1.1.61, 3.5.1.44]
- LFML04_1052: chemotaxis signal transduction protein, cheV [K03415]
- LFML04_0247: putative chemotaxis protein methyltransferase CheR [K00575; EC 2.1.1.80]
- LFML04_0228: putative flagellar motor switch protein FliG [K02410]
- LFML04_2280: flagellar motor switch protein,fliM [K02416]
- LFML04_0237: flagellar motor switch protein FliN [K02417]
- LFML04_0254: putative flagellar motor component MotA [K02556]
- motB1 (LFML04_0255): putative flagellar motor protein OmpA/MotB [K02557]

The pathway described above: Bacterial chemotaxis - Leptospirillum ferriphilum ML-04
KEGG pathway lfi02030
Class: Cellular Processes > Cell motility

Chemotaxis is the process by which cells sense chemical gradients in their environment and then move towards more favorable conditions. In chemotaxis, events at the receptors control autophosphorylation of the CheA histidine kinase, and the phosphohistidine is the substrate for the response regulator CheY, which catalyzes the transfer of the phosphoryl group to a conserved aspartate. The resulting CheY-P can interact with the switch mechanism in the motor. This interaction causes a change in behavior, such as in direction or speed of rotation of flagella.
